AGORA2 Enterorhabdus caecimuris B7: Reactions with no subsystem
Organism: Enterorhabdus caecimuris B7
16 reactions and 40 genes.

1. ATP synthase (four protons for one ATP), EC 3.6.3.14
   ADP [cytosol] + 4 H+ [extracellular space] + phosphate [cytosol] => ATP [cytosol] + H2O [cytosol] + 3 H+ [cytosol]
   Genes: unknown gene and atpG and atpA and atpH and unknown genes and atpD and unknown genes
   MetaNetX MNXR81785

2. cytochrome oxidase bd (ubiquinol-8: 2 protons), EC 1.10.3.14
   2 H+ [cytosol] + 0.5 O2 [cytosol] + Ubiquinol-8 [cytosol] => H2O [cytosol] + 2 H+ [extracellular space] + Ubiquinone-8 [cytosol]
   Genes: C811_RS07980 and cydB
   MetaNetX MNXR55178

3. formate dehydrogenase (quinone-8: 2 protons), EC 1.1.5.6
   Formate [cytosol] + 3 H+ [cytosol] + Ubiquinone-8 [cytosol] => CO2 [cytosol] + 2 H+ [extracellular space] + Ubiquinol-8 [cytosol]
   Genes: unknown genes and C811_RS0104295 and fdhF and unknown genes
   MetaNetX MNXR68954

4. hydrogenase (ubiquinone-8: 2 protons), EC 1.12.99.6
   Hydrogen [cytosol] + 2 H+ [cytosol] + Ubiquinone-8 [cytosol] => 2 H+ [extracellular space] + Ubiquinol-8 [cytosol]
   Genes: unknown genes and C811_RS07980 and hyfB and unknown gene and C811_RS14620 and unknown genes and C811_RS14610
   MetaNetX MNXR69266

5. NADH dehydrogenase (ubiquinone-8 ), EC 1.6.5.3
   H+ + NADH + Ubiquinone-8 => NAD+ + Ubiquinol-8  (cytosol)
   Genes: C811_RS10020
   MetaNetX MNXR83430

6. Nitrate reductase (Ubiquinol-8), EC 1.7.99.4
   2 H+ [cytosol] + Nitrate [cytosol] + Ubiquinol-8 [cytosol] => H2O [cytosol] + 2 H+ [extracellular space] + Nitrite [cytosol] + Ubiquinone-8 [cytosol]
   Genes: C811_RS04450 or unknown genes and C811_RS04445 and (C811_RS10825 or C811_RS14845 or C811_RS04460))
   MetaNetX MNXR55771

7. Cytochrome c nitrite reductase, EC 1.7.2.2
   6 Ferricytochrome c + 2 H2O + Ammonium <=> 6 Ferrocytochrome C + 8 H+ + Nitrite  (cytosol)
   Genes: C811_RS04465 or C811_RS14200
   MetaNetX MNXR93873

8. cytochrome oxidase bd (menaquinol-8: 2 protons), EC 1.10.3.12
   2 H+ [cytosol] + Menaquinol 8 [cytosol] + 0.5 O2 [cytosol] => H2O [cytosol] + 2 H+ [extracellular space] + Menaquinone 8 [cytosol]
   Genes: C811_RS07980 or cydB
   MetaNetX MNXR68616

9. NADH dehydrogenase (menaquinone-8 & 0 protons), EC 1.6.5.3
   H+ + Menaquinone 8 + NADH => Menaquinol 8 + NAD+  (cytosol)
   Genes: C811_RS10020
   MetaNetX MNXR83428

10. Dimethyl sulfoxide reductase (Menaquinol 8), EC 1.8.5.3
   Dimethyl sulfoxide + Menaquinol 8 => Dimethyl sulfide + H2O + Menaquinone 8  (cytosol)
   Genes: (C811_RS07625 or C811_RS05820 or C811_RS08760 or C811_RS14310 or C811_RS16100 or C811_RS13925 or C811_RS04510 or C811_RS14335 or C811_RS13930) and (C811_RS10845 or C811_RS14830 or C811_RS14340 or C811_RS0104105 or C811_RS10900) and (C811_RS12615 or C811_RS13920 or C811_RS07630 or C811_RS08765 or C811_RS14330 or C811_RS05815 or C811_RS04505)
   MetaNetX MNXR26703

11. bio1
   0.0030965 10-Formyltetrahydrofolate + 0.0030965 2-Demethylmenaquinone 8 + 0.0030965 5-Methyltetrahydrofolate + 0.0030965 acyl carrier protein + 0.025011 Peptidoglycan polymer (n subunits) + 0.0030965 Adenosylcobalamin + 0.42793 L-alanine + 0.0030965 S-Adenosyl-L-methionine + 0.2467 L-arginine + 0.20083 L-asparagine + 0.20083 L-aspartate + 40.1102 ATP + 0.0030965 calcium(2+) + 0.0030965 Chloride + 0.010648 cardiolipin (tetraoctadecanoyl, n-C18:0) + 0.010648 cardiolipin (14-methyl-hexadecanoyl, anteiso-C17) + 0.010648 cardiolipin (15-methyl-hexadecanoyl, iso-C17) + 0.0030965 CoA + 0.0030965 Co2+ + 0.084104 CTP + 0.0030965 Cu2+ + 0.076147 L-cysteine + 0.011437 dATP + 0.020599 dCTP + 0.020599 dGTP + DNA replication + 0.011437 dTTP + 0.0030965 FAD + 0.0030965 Fe2+ + 0.0030965 Fe3+ + 0.21909 L-glutamine + 0.21909 L-glutamate + 0.50987 Glycine + 0.001806 glycerol teichoic acid (n=45), linked, unsubstituted + 0.001806 glycerol teichoic acid (n=45), linked, D-ala substituted + 0.001806 glycerol teichoic acid (n=45), linked, glucose substituted + 0.0030965 Reduced glutathione + 0.13541 GTP + 35.5403 H2O + 0.079264 L-histidine + 0.2418 L-isoleucine + 0.0030965 potassium + 0.37539 L-leucine + 0.28544 L-lysine + 0.1278 L-methionine + 0.0030965 magnesium + 0.0030965 Mn2+ + 0.0030965 Menaquinone 8 + 0.0030965 NAD+ + 0.0030965 NADP+ + 0.010648 phosphatidylethanolamine (dioctadecanoyl, n-C18:0) + 0.010648 Phosphatidylethanolamine (14-methyl-hexadecanoyl, anteiso-C17) + 0.010648 Phosphatidylethanolamine (15-methyl-hexadecanoyl, iso-C17) + 0.010648 Phosphatidylglycerol (dioctadecanoyl, n-C18:0) + 0.010648 Phosphatidylglycerol (14-methyl-hexadecanoyl, anteiso-C17) + 0.010648 Phosphatidylglycerol (15-methyl-hexadecanoyl, iso-C17) + 0.15452 L-phenylalanine + 0.0030965 Protoheme + 0.18435 L-proline + Protein biosynthesis + 0.0030965 Putrescine + 0.0030965 Pyridoxal 5-phosphate + 0.0030965 Ubiquinone-8 + 0.0030965 Riboflavin + RNA transcription + 0.17946 L-serine + 0.0030965 Siroheme + 0.0030965 sulfate + 0.0030965 Spermidine + 0.001885 minor teichoic acid (acetylgalactosamine glucose phosphate, n=30) + 0.0030965 5,6,7,8-Tetrahydrofolate + 0.0030965 Thiamine diphosphate + 0.21107 L-threonine + 0.047202 L-tryptophan + 0.12068 L-tyrosine + 0.025011 Undecaprenyl diphosphate + 0.090832 UTP + 0.35223 L-valine + 0.0030965 Zinc => 0.025011 Peptidoglycan polymer (n-1 subunits) + 40 ADP + 0.0030965 apoprotein + Produced biomass + 0.0030965 Cobinamide + 0.0030965 5,6-Dimethylbenzimidazole + 40 H+ + 39.9969 phosphate + 0.48459 Diphosphate  (cytosol)

12. Nitrate reductase (Menaquinol-8), EC 1.7.99.4
   2 H+ [cytosol] + Menaquinol 8 [cytosol] + Nitrate [cytosol] => H2O [cytosol] + 2 H+ [extracellular space] + Menaquinone 8 [cytosol] + Nitrite [cytosol]
   Genes: C811_RS04450
   MetaNetX MNXR69545

13. Trimethylamine N-oxide reductase (menaquinol 8), EC 1.6.6.9
   H+ + Menaquinol 8 + Trimethylamine N-oxide => H2O + Menaquinone 8 + trimethylamine  (cytosol)
   Genes: (C811_RS14335 or C811_RS13930 or C811_RS08760 or C811_RS07625 or C811_RS05820 or C811_RS13925 or C811_RS04510 or C811_RS16100 or C811_RS14310) and (C811_RS10900 or C811_RS0104105 or C811_RS14340 or C811_RS14830 or C811_RS10845) and (C811_RS12615 or C811_RS07630 or C811_RS13920 or C811_RS08765 or C811_RS14330 or C811_RS04505 or C811_RS05815)
   MetaNetX MNXR26708

14. Dimethyl sulfoxide reductase (Demethylmenaquinol 8), EC 1.8.5.3
   2-Demethylmenaquinol 8 + Dimethyl sulfoxide => 2-Demethylmenaquinone 8 + Dimethyl sulfide + H2O  (cytosol)
   Genes: (C811_RS04505 or C811_RS14330 or C811_RS08765 or C811_RS05815 or C811_RS12615 or C811_RS13920 or C811_RS07630) and (C811_RS13925 or C811_RS04510 or C811_RS14310 or C811_RS16100 or C811_RS08760 or C811_RS07625 or C811_RS05820 or C811_RS14335 or C811_RS13930) and (C811_RS14830 or C811_RS14340 or C811_RS10845 or C811_RS10900 or C811_RS0104105)
   MetaNetX MNXR26772

15. NADH dehydrogenase (demethylmenaquinone-8 & 0 protons), EC 1.6.5.3
   2-Demethylmenaquinone 8 + H+ + NADH => 2-Demethylmenaquinol 8 + NAD+  (cytosol)
   Genes: C811_RS10020
   MetaNetX MNXR26765

16. Trimethylamine N-oxide reductase (demethylmenaquinol 8), EC 1.6.6.9
   2-Demethylmenaquinol 8 + H+ + Trimethylamine N-oxide => 2-Demethylmenaquinone 8 + H2O + trimethylamine  (cytosol)
   Genes: (C811_RS04510 or C811_RS13925 or C811_RS16100 or C811_RS14310 or C811_RS08760 or C811_RS05820 or C811_RS07625 or C811_RS13930 or C811_RS14335) and (C811_RS10845 or C811_RS14830 or C811_RS14340 or C811_RS0104105 or C811_RS10900) and (C811_RS14330 or C811_RS04505 or C811_RS08765 or C811_RS05815 or C811_RS07630 or C811_RS13920 or C811_RS12615)
   MetaNetX MNXR26771

Genes: atpG, atpA, atpH, atpD, C811_RS07980, cydB, C811_RS07625, C811_RS05820, C811_RS08760, C811_RS14310, C811_RS16100, C811_RS13925, C811_RS04510, C811_RS14335, C811_RS13930, C811_RS10845, C811_RS14830, C811_RS14340, C811_RS0104105, C811_RS10900, C811_RS12615, C811_RS13920, C811_RS07630, C811_RS08765, C811_RS14330, C811_RS05815, C811_RS04505, C811_RS0104295, fdhF, hyfB, C811_RS14620, C811_RS14610, C811_RS10020, C811_RS04450, C811_RS04445, C811_RS10825, C811_RS14845, C811_RS04460, C811_RS04465, C811_RS14200